Pathway: Biotin metabolism - Plasmodium yoelii
KEGG pathway pyo00780
Organism: Plasmodium yoelii (Eukaryotes > Protists > Alveolates > Apicomplexans)
Projected from a reference pathway through KEGG orthologs, so not all of it need apply to this organism.
Class: Metabolism > Metabolism of cofactors and vitamins

[Pimeloyl-ACP biosynthesis, BioC-BioH pathway, malonyl-ACP => pimeloyl-ACP (module M00572, partly present)]
Step 1: Malonyl-[acyl-carrier protein] => Malonyl-[acp] methyl ester. Reaction R09543. No gene is listed for this step.
Step 2: Malonyl-[acp] methyl ester => 3-Ketoglutaryl-[acp] methyl ester. Malonyl-[acp] methyl ester + Malonyl-[acyl-carrier protein] <=> 3-Ketoglutaryl-[acp] methyl ester + CO2 + Acyl-carrier protein (R10115, EC 2.3.1.179). Catalysed by 3-oxoacyl-[acyl-carrier-protein] synthase II: PY17X_1126500.
Step 3: 3-Ketoglutaryl-[acp] methyl ester => 3-Hydroxyglutaryl-[acp] methyl ester. 3-Ketoglutaryl-[acp] methyl ester + NADPH + H+ <=> 3-Hydroxyglutaryl-[acp] methyl ester + NADP+ (R10116, EC 1.1.1.100). Catalysed by 3-oxoacyl-[acyl-carrier protein] reductase: PY17X_0827100.
Step 4: 3-Hydroxyglutaryl-[acp] methyl ester => Enoylglutaryl-[acp] methyl ester. 3-Hydroxyglutaryl-[acp] methyl ester <=> Enoylglutaryl-[acp] methyl ester + H2O (R10117, EC 4.2.1.59). Catalysed by 3-hydroxyacyl-[acyl-carrier-protein] dehydratase: PY17X_1342900.
Step 5: Enoylglutaryl-[acp] methyl ester => Glutaryl-[acp] methyl ester. Enoylglutaryl-[acp] methyl ester + NADPH + H+ <=> Glutaryl-[acp] methyl ester + NADP+ (R10118, EC 1.3.1.10). Catalysed by enoyl-[acyl-carrier protein] reductase I: PY17X_1233300.
Step 6: Glutaryl-[acp] methyl ester => 3-Ketopimeloyl-[acp] methyl ester. Glutaryl-[acp] methyl ester + Malonyl-[acyl-carrier protein] <=> 3-Ketopimeloyl-[acp] methyl ester + CO2 + Acyl-carrier protein (R10119, EC 2.3.1.179). Catalysed by 3-oxoacyl-[acyl-carrier-protein] synthase II: PY17X_1126500.
Step 7: 3-Ketopimeloyl-[acp] methyl ester => 3-Hydroxypimeloyl-[acp] methyl ester. 3-Ketopimeloyl-[acp] methyl ester + NADPH + H+ <=> 3-Hydroxypimeloyl-[acp] methyl ester + NADP+ (R10120, EC 1.1.1.100). Catalysed by 3-oxoacyl-[acyl-carrier protein] reductase: PY17X_0827100.
Step 8: 3-Hydroxypimeloyl-[acp] methyl ester => Enoylpimeloyl-[acp] methyl ester. 3-Hydroxypimeloyl-[acp] methyl ester <=> Enoylpimeloyl-[acp] methyl ester + H2O (R10121, EC 4.2.1.59). Catalysed by 3-hydroxyacyl-[acyl-carrier-protein] dehydratase: PY17X_1342900.
Step 9: Enoylpimeloyl-[acp] methyl ester => Pimeloyl-[acyl-carrier protein] methyl ester. Enoylpimeloyl-[acp] methyl ester + NADPH + H+ <=> Pimeloyl-[acyl-carrier protein] methyl ester + NADP+ (R10122, EC 1.3.1.10). Catalysed by enoyl-[acyl-carrier protein] reductase I: PY17X_1233300.
Step 10: Pimeloyl-[acyl-carrier protein] methyl ester => Pimeloyl-[acyl-carrier protein]. Reaction R09725. No gene is listed for this step.
